S-adenosyl-L-methionine biosynthesis in Natronomonas moolapensis 8.8.11

Class: Amino-acid biosynthesis. Proteins placed by automatic annotation (unreviewed entries).

Sub-pathway: S-adenosyl-L-methionine from L-methionine
Step 1 of 1: methionine adenosyltransferase (EC 2.5.1.6). Genes: mat (Nmlp_1344, M1XNP6)
  L-methionine + ATP + H2O = S-adenosyl-L-methionine + phosphate + diphosphate [RHEA:21080]
